UDP-N-acetyl-alpha-D-glucosamine biosynthesis in Sporosarcina globispora

Class: Nucleotide-sugar biosynthesis. Proteins placed by automatic annotation (unreviewed entries).

Sub-pathway: UDP-N-acetyl-alpha-D-glucosamine from N-acetyl-alpha-D-glucosamine 1-phosphate
Step 1 of 1: UDP-N-acetylglucosamine diphosphorylase (EC 2.7.7.23); glucosamine-1-phosphate N-acetyltransferase (EC 2.3.1.157). Genes: glmU (AF332_02975, A0A0M0G7Q3)
  N-acetyl-alpha-D-glucosamine 1-phosphate + UTP + H(+) = UDP-N-acetyl-alpha-D-glucosamine + diphosphate [RHEA:13509]
  alpha-D-glucosamine 1-phosphate + acetyl-CoA = N-acetyl-alpha-D-glucosamine 1-phosphate + CoA + H(+) [RHEA:13725]
